One subsystem of EMBL GEMs Streptomyces griseoplanus NRRL B 3064, a genome-scale metabolic model of Streptomyces griseoplanus NRRL B 3064: 19 reactions and 21 genes.
The model file names no subsystems; reactions are grouped by the subsystem or pathway that their identifiers have in BiGG, VMH, KEGG or MetaCyc, so a group may be only a fragment of its pathway.

1. 3-deoxy-D-arabino-heptulosonate 7-phosphate synthetase, EC 2.5.1.54
   D-Erythrose 4-phosphate + H2O + Phosphoenolpyruvate -> 2-Dehydro-3-deoxy-D-arabino-heptonate 7-phosphate + Phosphate  (cytosol)
   Genes: WP_055586459.1

2. 3-dehydroquinate synthase, EC 4.2.3.4
   2-Dehydro-3-deoxy-D-arabino-heptonate 7-phosphate -> 3-Dehydroquinate + Phosphate  (cytosol)
   Genes: WP_055588823.1

3. 3-dehydroquinate dehydratase, irreversible, EC 4.2.1.10
   3-Dehydroquinate -> 3-Dehydroshikimate + H2O  (cytosol)
   Genes: WP_055588822.1

4. Shikimate dehydrogenase, EC 1.1.1.282
   3-Dehydroshikimate + H+ + Nicotinamide adenine dinucleotide phosphate - reduced <-> Nicotinamide adenine dinucleotide phosphate + Shikimate  (cytosol)
   Genes: WP_055588827.1

5. Shikimate kinase, EC 2.7.1.71
   ATP + Shikimate -> ADP + H+ + Shikimate 5-phosphate  (cytosol)
   Genes: WP_055588824.1

6. 3-phosphoshikimate 1-carboxyvinyltransferase, EC 2.5.1.19
   Phosphoenolpyruvate + Shikimate 5-phosphate <-> 5-O-(1-Carboxyvinyl)-3-phosphoshikimate + Phosphate  (cytosol)
   Genes: WP_055585250.1 or WP_055590551.1 or WP_055591067.1

7. Chorismate synthase, EC 4.2.3.5
   5-O-(1-Carboxyvinyl)-3-phosphoshikimate -> Chorismate + Phosphate  (cytosol)
   Genes: WP_055588825.1

8. Anthranilate synthase, EC 4.1.3.27
   Chorismate + L-Glutamine -> Anthranilate + L-Glutamate + H+ + Pyruvate  (cytosol)
   Genes: WP_055587107.1 or WP_055589452.1

9. Anthranilate phosphoribosyltransferase, EC 2.4.2.18
   Anthranilate + 5-Phospho-alpha-D-ribose 1-diphosphate -> Diphosphate + N-(5-Phospho-D-ribosyl)anthranilate  (cytosol)
   Genes: WP_055586143.1

10. Phosphoribosylanthranilate isomerase (irreversible), EC 5.3.1.24
   N-(5-Phospho-D-ribosyl)anthranilate -> 1-(2-Carboxyphenylamino)-1-deoxy-D-ribulose 5-phosphate  (cytosol)
   Genes: WP_055587101.1

11. Indole-3-glycerol-phosphate synthase, EC 4.1.1.48
   1-(2-Carboxyphenylamino)-1-deoxy-D-ribulose 5-phosphate + H+ -> C'-(3-Indolyl)-glycerol 3-phosphate + CO2 + H2O  (cytosol)

12. Tryptophan synthase (indoleglycerol phosphate), EC 4.2.1.20
   C'-(3-Indolyl)-glycerol 3-phosphate + L-Serine -> Glyceraldehyde 3-phosphate + H2O + L-Tryptophan  (cytosol)
   Genes: WP_055588424.1 and WP_055588425.1

13. Tryptophan synthase (indoleglycerol phosphate), EC 4.2.1.20
   C'-(3-Indolyl)-glycerol 3-phosphate -> Glyceraldehyde 3-phosphate + Indole  (cytosol)
   Genes: WP_055588424.1 and WP_055588425.1

14. Tryptophan synthase (indole), EC 4.2.1.20
   Indole + L-Serine -> H2O + L-Tryptophan  (cytosol)
   Genes: WP_055588424.1 and WP_055588425.1

15. Phenylalanine transaminase, EC 2.6.1.9
   2-Oxoglutarate + L-Phenylalanine <-> L-Glutamate + Phenylpyruvate  (cytosol)
   Genes: WP_055585454.1 or WP_055587270.1 or WP_055588953.1 or WP_055590432.1

16. Tyrosine transaminase, EC 2.6.1.1, 2.6.1.5, 2.6.1.57
   2-Oxoglutarate + L-Tyrosine <-> 3-(4-Hydroxyphenyl)pyruvate + L-Glutamate  (cytosol)
   Genes: WP_055585454.1 or WP_055587270.1 or WP_055588953.1

17. Chorismate mutase, EC 5.4.99.5
   Chorismate -> Prephenate  (cytosol)
   Genes: WP_055587079.1

18. Prephenate dehydrogenase, EC 1.3.1.12
   Nicotinamide adenine dinucleotide + Prephenate -> 3-(4-Hydroxyphenyl)pyruvate + CO2 + Nicotinamide adenine dinucleotide - reduced  (cytosol)
   Genes: WP_055587079.1 or WP_055590551.1

19. Prephenate dehydratase, EC 4.2.1.91
   H+ + Prephenate -> CO2 + H2O + Phenylpyruvate  (cytosol)
   Genes: WP_055590986.1

Genes: WP_055586143.1, WP_055587107.1, WP_055589452.1, WP_055587079.1, WP_055588825.1, WP_055586459.1, WP_055588823.1, WP_055588822.1, WP_055585454.1, WP_055587270.1, WP_055588953.1, WP_055590432.1, WP_055590551.1, WP_055590986.1, WP_055587101.1, WP_055585250.1, WP_055591067.1, WP_055588827.1, WP_055588824.1, WP_055588424.1, WP_055588425.1

Subsystem: Tyrosine, Tryptophan, and Phenylalanine Metabolism